Protein homeostasis > ubiquitin-proteasome system > ubiquitin-fold protein conjugation > Cullin-based ubiquitylation complexes > CUL3-BTB E3 ubiquitin ligase complexes > BTB/POZ substrate adaptor activities > substate adaptor (BT)
Gossypium hirsutum, MapMan bin assignment (PLAZA 5.0)

Identifier: 19.2.2.8.2.2.4
Parent bin: Protein homeostasis > ubiquitin-proteasome system > ubiquitin-fold protein conjugation > Cullin-based ubiquitylation complexes > CUL3-BTB E3 ubiquitin ligase complexes > BTB/POZ substrate adaptor activities

Genes assigned to this bin (15):
Gohir.A02G007300, Gohir.A02G007350, Gohir.A02G152200, Gohir.A05G328100, Gohir.A07G054500, Gohir.A11G048400, Gohir.A11G215650, Gohir.A12G187200, Gohir.D02G007100, Gohir.D03G028000, Gohir.D05G328100, Gohir.D07G058900, Gohir.D11G052000, Gohir.D11G207600, Gohir.D12G190201
